A KEGG organism pathway
Organism: Aequoribacter fuscus (Prokaryotes > Bacteria > other Gammaproteobacteria > Aequoribacter)
Projected from a reference pathway through KEGG orthologs, so not all of it need apply to this organism.

## Reaction sequence 1
1) Acetyl-CoA + Oxaloacetate <=> Citrate. Citrate + CoA <=> Acetyl-CoA + H2O + Oxaloacetate (R00351, EC 2.3.3.1, 2.3.3.5). Catalysed by citrate synthase: gltA (EYZ66_07320), EYZ66_13890.
2) Citrate <=> Isocitrate. Citrate <=> cis-Aconitate + H2O (R01325, EC 4.2.1.3). Catalysed by aconitate hydratase 2 / 2-methylisocitrate dehydratase: acnB (EYZ66_05740). Then: Isocitrate <=> cis-Aconitate + H2O (R01900, EC 4.2.1.3). Catalysed by aconitate hydratase 2 / 2-methylisocitrate dehydratase: acnB. Alternatively: Citrate <=> Isocitrate (R01324, EC 4.2.1.3). Catalysed by aconitate hydratase 2 / 2-methylisocitrate dehydratase: acnB.
3) Isocitrate => 2-Oxoglutarate. Isocitrate + NADP+ <=> Oxalosuccinate + NADPH + H+ (R01899, EC 1.1.1.42). Catalysed by isocitrate dehydrogenase: EYZ66_06980. Then: Oxalosuccinate <=> 2-Oxoglutarate + CO2 (R00268, EC 1.1.1.42). Catalysed by isocitrate dehydrogenase: EYZ66_06980. Alternatively: Isocitrate + NADP+ <=> 2-Oxoglutarate + CO2 + NADPH + H+ (R00267, EC 1.1.1.42). Catalysed by isocitrate dehydrogenase: EYZ66_06980.
4) 2-Oxoglutarate + Enzyme N6-(lipoyl)lysine => [Dihydrolipoyllysine-residue succinyltransferase] S-succinyldihydrolipoyllysine. 2-Oxoglutarate + Thiamin diphosphate <=> 3-Carboxy-1-hydroxypropyl-ThPP + CO2 (R00621, EC 1.2.4.2). Catalysed by 2-oxoglutarate dehydrogenase E1 component: EYZ66_07295. Then: 3-Carboxy-1-hydroxypropyl-ThPP + Enzyme N6-(lipoyl)lysine <=> [Dihydrolipoyllysine-residue succinyltransferase] S-succinyldihydrolipoyllysine + Thiamin diphosphate (R03316, EC 1.2.4.2). Catalysed by 2-oxoglutarate dehydrogenase E1 component: EYZ66_07295. Alternatively: 2-Oxoglutarate + Enzyme N6-(lipoyl)lysine <=> [Dihydrolipoyllysine-residue succinyltransferase] S-succinyldihydrolipoyllysine + CO2 (R01700, EC 1.2.4.2). Catalysed by 2-oxoglutarate dehydrogenase E1 component: EYZ66_07295.
5) [Dihydrolipoyllysine-residue succinyltransferase] S-succinyldihydrolipoyllysine <=> Succinyl-CoA + Enzyme N6-(dihydrolipoyl)lysine. Succinyl-CoA + Enzyme N6-(dihydrolipoyl)lysine <=> CoA + [Dihydrolipoyllysine-residue succinyltransferase] S-succinyldihydrolipoyllysine (R02570, EC 2.3.1.61). Catalysed by 2-oxoglutarate dehydrogenase E2 component (dihydrolipoamide succinyltransferase): odhB (EYZ66_07290).
6) Enzyme N6-(dihydrolipoyl)lysine <=> Enzyme N6-(lipoyl)lysine. Enzyme N6-(dihydrolipoyl)lysine + NAD+ <=> Enzyme N6-(lipoyl)lysine + NADH + H+ (R07618, EC 1.8.1.4). Catalysed by dihydrolipoyl dehydrogenase: lpdA (EYZ66_07285).
* Alternative to steps 4-5: 2-Oxoglutarate <=> Succinyl-CoA. 2 Reduced ferredoxin + Succinyl-CoA + CO2 + 2 H+ <=> 2 Oxidized ferredoxin + 2-Oxoglutarate + CoA (R01197, EC 1.2.7.11, 1.2.7.3). Catalysed by 2-oxoglutarate/2-oxoacid ferredoxin oxidoreductase subunit alpha: EYZ66_05560; 2-oxoglutarate/2-oxoacid ferredoxin oxidoreductase subunit beta: EYZ66_05565.
7) Succinyl-CoA <=> Succinate. ATP + Succinate + CoA <=> ADP + Orthophosphate + Succinyl-CoA (R00405, EC 6.2.1.5). Catalysed by succinyl-CoA synthetase alpha subunit: sucD (EYZ66_07275); succinyl-CoA synthetase beta subunit: EYZ66_07280.
8) Succinate <=> Fumarate. Quinone + Succinate <=> Hydroquinone + Fumarate (R02164, EC 1.3.5.1). Catalysed by succinate dehydrogenase flavoprotein subunit: EYZ66_07305; succinate dehydrogenase iron-sulfur subunit: EYZ66_07300; succinate dehydrogenase cytochrome b subunit: sdhC (EYZ66_07315); succinate dehydrogenase membrane anchor subunit: sdhD (EYZ66_07310).
9) Fumarate <=> (S)-Malate. (S)-Malate <=> Fumarate + H2O (R01082, EC 4.2.1.2). Catalysed by fumarate hydratase, class I: EYZ66_04635.
10) (S)-Malate <=> Oxaloacetate. (S)-Malate + NAD+ <=> Oxaloacetate + NADH + H+ (R00342, EC 1.1.1.37). Catalysed by malate dehydrogenase: EYZ66_07440.

## Reaction sequence 2
1) Pyruvate + Thiamin diphosphate => 2-(alpha-Hydroxyethyl)thiamine diphosphate. Pyruvate + Thiamin diphosphate <=> 2-(alpha-Hydroxyethyl)thiamine diphosphate + CO2 (R00014, EC 1.2.4.1). Catalysed by pyruvate dehydrogenase E1 component: aceE (EYZ66_04530).
2) 2-(alpha-Hydroxyethyl)thiamine diphosphate + Enzyme N6-(lipoyl)lysine <=> [Dihydrolipoyllysine-residue acetyltransferase] S-acetyldihydrolipoyllysine + Thiamin diphosphate (R03270, EC 1.2.4.1). Catalysed by pyruvate dehydrogenase E1 component: aceE.
3) [Dihydrolipoyllysine-residue acetyltransferase] S-acetyldihydrolipoyllysine <=> Acetyl-CoA + Enzyme N6-(dihydrolipoyl)lysine. Acetyl-CoA + Enzyme N6-(dihydrolipoyl)lysine <=> CoA + [Dihydrolipoyllysine-residue acetyltransferase] S-acetyldihydrolipoyllysine (R02569, EC 2.3.1.12). Catalysed by pyruvate dehydrogenase E2 component (dihydrolipoyllysine-residue acetyltransferase): aceF (EYZ66_04535).
* Alternative to steps 1-3: Pyruvate => Acetyl-CoA. Pyruvate + CoA + NAD+ <=> Acetyl-CoA + CO2 + NADH + H+ (R00209, EC 1.2.1.104). Catalysed by pyruvate dehydrogenase E1 component: aceE; dihydrolipoyl dehydrogenase: lpdA; pyruvate dehydrogenase E2 component (dihydrolipoyllysine-residue acetyltransferase): aceF. Alternatively: 2 Reduced ferredoxin + Acetyl-CoA + CO2 + 2 H+ <=> 2 Oxidized ferredoxin + Pyruvate + CoA (R01196, EC 1.2.7.11). Catalysed by 2-oxoglutarate/2-oxoacid ferredoxin oxidoreductase subunit alpha: EYZ66_05560; 2-oxoglutarate/2-oxoacid ferredoxin oxidoreductase subunit beta: EYZ66_05565.
4) Enzyme N6-(dihydrolipoyl)lysine <=> Enzyme N6-(lipoyl)lysine. Reaction R07618 (lpdA), as in step 6 of reaction sequence 1.

## Further reactions
* Oxaloacetate => Phosphoenolpyruvate. ATP + Oxaloacetate <=> ADP + Phosphoenolpyruvate + CO2 (R00341, EC 4.1.1.49). Catalysed by phosphoenolpyruvate carboxykinase (ATP): EYZ66_03485.

## Compounds on the reference map, across all species
Pyruvate; Acetyl-CoA; 2-Oxoglutarate; Oxaloacetate; Succinate; Thiamin diphosphate; Phosphoenolpyruvate; Succinyl-CoA; Fumarate; (S)-Malate; Citrate; Isocitrate; cis-Aconitate; 2-(alpha-Hydroxyethyl)thiamine diphosphate; Oxalosuccinate; 3-Carboxy-1-hydroxypropyl-ThPP; Enzyme N6-(lipoyl)lysine; Enzyme N6-(dihydrolipoyl)lysine; [Dihydrolipoyllysine-residue succinyltransferase] S-succinyldihydrolipoyllysine; [Dihydrolipoyllysine-residue acetyltransferase] S-acetyldihydrolipoyllysine

The pathway described above: Citrate cycle (TCA cycle) - Aequoribacter fuscus
KEGG pathway afus00020
Class: Metabolism > Carbohydrate metabolism

The citrate cycle (TCA cycle, Krebs cycle) is an important aerobic pathway for the final steps of the oxidation of carbohydrates and fatty acids. The cycle starts with acetyl-CoA, the activated form of acetate, derived from glycolysis and pyruvate oxidation for carbohydrates and from beta oxidation of fatty acids. The two-carbon acetyl group in acetyl-CoA is transferred to the four-carbon compound of oxaloacetate to form the six-carbon compound of citrate. In a series of reactions two carbons in citrate are oxidized to CO2 and the reaction pathway supplies NADH for use in the oxidative phosphorylation and other metabolic processes. The pathway also supplies important precursor metabolites including 2-oxoglutarate. At the end of the cycle the remaining four-carbon part is transformed back to oxaloacetate. According to the genome sequence data, many organisms seem to lack genes for the full cycle, but contain genes for specific segments.

## Modules complete in this genome
* Citrate cycle, first carbon oxidation, oxaloacetate => 2-oxoglutarate (M00010)
* Citrate cycle, second carbon oxidation, 2-oxoglutarate => oxaloacetate (M00011)
* Gluconeogenesis, oxaloacetate => fructose-6P (M00003)
* Citrate cycle (TCA cycle, Krebs cycle) (M00009)
* Pyruvate oxidation, pyruvate => acetyl-CoA (M00307)

## Related pathways
* Glycolysis / Gluconeogenesis; Ascorbate and aldarate metabolism; Fatty acid biosynthesis; Fatty acid degradation; Oxidative phosphorylation; Arginine biosynthesis; Alanine, aspartate and glutamate metabolism; Valine, leucine and isoleucine degradation; Tyrosine metabolism; D-Amino acid metabolism; Glyoxylate and dicarboxylate metabolism
